Pathway: DNA replication - Aliarcobacter cibarius
KEGG pathway acib03030
Organism: Aliarcobacter cibarius (Prokaryotes > Bacteria > Campylobacterota > Aliarcobacter)
The steps and any description are KEGG's general ones. This genome's genes are matched to them by orthology.
Class: Genetic Information Processing > Replication and repair

[Genes]
* dnaQ1 (ACBT_0836): DNA polymerase III, epsilon subunit [K02342; EC 2.7.7.7]
* dnaQ2 (ACBT_0842): DNA polymerase III, epsilon subunit [K02342; EC 2.7.7.7]
* dnaQ3 (ACBT_1450): DNA polymerase III, epsilon subunit [K02342; EC 2.7.7.7]
* ACBT_1481: DEDDh 3'-5' exonuclease domain family protein [K02342; EC 2.7.7.7]
* dnaE (ACBT_1968): DNA polymerase III, alpha subunit [K02337; EC 2.7.7.7]
* dnaX (ACBT_1924): DNA polymerase III, gamma and tau subunits [K02343; EC 2.7.7.7]
* holB (ACBT_1302): DNA polymerase III, delta prime subunit [K02341; EC 2.7.7.7]
* holA (ACBT_2000): DNA polymerase III, delta subunit [K02340; EC 2.7.7.7]
* dnaN (ACBT_0002): DNA polymerase III, beta subunit [K02338; EC 2.7.7.7]
* ACBT_0162: replicative DNA helicase [K02314; EC 5.6.2.3]
* ACBT_0308: replicative DNA helicase [K02314; EC 5.6.2.3]
* dnaB (ACBT_1652): replicative DNA helicase [K02314; EC 5.6.2.3]
* dnaG (ACBT_1752): DNA primase [K02316; EC 2.7.7.101]
* ssb (ACBT_1998): single-stranded DNA binding protein [K03111]
* rnhA (ACBT_1009): ribonuclease HI [K03469; EC 3.1.26.4]
* ACBT_1136: ribonuclease H family protein [K03469; EC 3.1.26.4]
* rnhB (ACBT_1769): ribonuclease HII [K03470; EC 3.1.26.4]
* ligA (ACBT_1118): DNA ligase, NAD-dependent [K01972; EC 6.5.1.2]
